Tricarboxylic acid cycle in Anaerocolumna jejuensis DSM 15929

Class: Carbohydrate metabolism. Proteins placed by automatic annotation (unreviewed entries).

Sub-pathway: isocitrate from oxaloacetate
Step 1 of 2: citrate synthase (unknown stereospecificity) (EC 2.3.3.16); citrate (Si)-synthase (EC 2.3.3.1). Genes: SAMN02745136_01978 (A0A1M6QQE4)
  oxaloacetate + acetyl-CoA + H2O = citrate + CoA + H(+) [RHEA:16845]
Step 2 of 2: aconitate hydratase (EC 4.2.1.3). Genes: SAMN02745136_04719 (A0A1M6ZZL4)
  citrate = D-threo-isocitrate [RHEA:10336]

Not placed at a step:
Other members. Genes: SAMN02745136_00329 (A0A1M6K588)
